Organism: Citrus clementina
Source: MapMan bin assignment (PLAZA 5.0)

Genes assigned to this bin (8):
- LOC18042750 (beta-1,3-galactosyltransferase 7)
- LOC18046795 (probable beta-1,3-galactosyltransferase 14)
- LOC18050375 (probable beta-1,3-galactosyltransferase 2)
- LOC18047417 (probable beta-1,3-galactosyltransferase 8)
- LOC18047352 (beta-1,6-galactosyltransferase GALT31A)
- LOC18055421 (probable beta-1,3-galactosyltransferase 2)
- LOC18050750 (probable beta-1,3-galactosyltransferase 2)
- LOC18047416 (probable beta-1,3-galactosyltransferase 8)

MapMan bin: Cell wall organisation > hemicellulose > arabinogalactan > biosynthesis > beta-1,3-galactosyltransferase
Identifier: 21.2.5.1.1
Parent bin: Cell wall organisation > hemicellulose > arabinogalactan > biosynthesis
